Organism: Brassica oleracea
Source: MapMan bin assignment (PLAZA 5.0)

Genes assigned to this bin (4):
BolC4t26468H, BolC9t54698H, BolC9t54609H, BolC4t26463H

MapMan bin: Protein translocation > mitochondrion > outer mitochondrion membrane TOM translocation system > component Tom7
Identifier: 23.2.1.3
Parent bin: Protein translocation > mitochondrion > outer mitochondrion membrane TOM translocation system
